mmsyn_V5_bmb_sw_exnh3_03 (SystemsBioinformatics/ecmtool): Reactions with no subsystem
Organism: synthetic bacterium JCVI-Syn3A
64 reactions and 41 genes.

1. GAPDP
   Glyceraldehyde 3-phosphate + H2O + NADP+ -> 3-Phospho-D-glycerate + 2 H+ + NADPH  (cytosol)
   Genes: MMSYN1_0451

2. PGK2
   3-Phospho-D-glyceroyl phosphate + DADP <-> 3-Phospho-D-glycerate + DATP  (cytosol)
   Genes: MMSYN1_0606

3. PGK3
   3-Phospho-D-glyceroyl phosphate + GDP <-> 3-Phospho-D-glycerate + GTP  (cytosol)
   Genes: MMSYN1_0606

4. PGK4
   3-Phospho-D-glyceroyl phosphate + DGDP <-> 3-Phospho-D-glycerate + DGTP  (cytosol)
   Genes: MMSYN1_0606

5. DNAP
   137 ATP + 38 DATP + 12 DCTP + 12 DGTP + 38 DTTP + 137 H2O -> DNA + 137 ADP + 137 H+ + 137 Phosphate + 100 Diphosphate  (cytosol)

6. BIOMASS
   0.022954 1,2-diacylglycerol + 2.1e-05 Acyl carrier protein + 0.001776 DNA + 0.005039 RNA + 0.008658 L-Alanine + 0.002484 L-Arginine + 0.006266 L-Asparagine + 0.005442 L-Aspartate + 25.0033 ATP + 0.004658 Calcium + 0.039664 cholesterol + 0.055853 Chloride + 0.02097 cardiolipin + 0.000158 CoA + 0.001095 CTP + 0.000621 L-Cysteine + 1e-06 dUTPase + 5.7e-05 DATP + 3.8e-05 DCTP + 2.2e-05 DGTP + 6.8e-05 DTTP + 0.020433 fatty acid + 0.00021 FAD + 0.017299 Gal-DAG + 0.003283 L-Glutamine + 0.005754 L-Glutamate + 0.009022 Glycine + 0.00219 GTP + 25 H2O + 0.001213 L-Histidine + 0.008749 L-Isoleucine + 0.84016 Potassium + 0.008533 L-Leucine + 0.004288 lipogalactan + 0.009073 L-Lysine + 0.001765 L-Methionine + 0.00021 5,10-methenyltetrahydrofolate tri-L-glutamate + 0.007763 Magnesium + 0.057153 Sodium + 0.000105 NADP+ + 0.039359 phosphatidylglycerol + 0.002961 L-Phenylalanine + 0.003023 L-Proline + 0.012567 protein + 0.00021 pyridoxal phosphate + 0.006713 L-Serine + 0.006344 spermine + 0.006481 triacylglycerol + 0.00021 thiamin diphosphate + 0.006002 L-Threonine + 0.000415 L-Tryptophan + 0.002284 L-Tyrosine + 0.00219 UTP + 0.007066 L-Valine -> 25 ADP + Biomass: total + 25 H+ + 24.9609 Phosphate  (cytosol)

7. NADH oxidase, EC 1.6.3.1, 1.6.3.3
   2 H+ + 2 NADH + O2 -> 2 H2O + 2 NAD+  (cytosol)

8. DGSNK
   ATP + Deoxyguanosine -> ADP + DGMP + H+  (cytosol)
   Genes: MMSYN1_0330 or MMSYN1_0382

9. DCYTK
   ATP + Deoxycytidine -> ADP + DCMP + H+  (cytosol)
   Genes: MMSYN1_0330 or MMSYN1_0382

10. TMPK
   ATP + DTMP -> ADP + DTDP  (cytosol)
   Genes: MMSYN1_0045

11. PYK8
   DTDP + H+ + Phosphoenolpyruvate -> DTTP + Pyruvate  (cytosol)
   Genes: MMSYN1_0221

12. PDH_E1
   H+ + lipoyl-PdhC + Pyruvate -> S-acetyldihydrolipoyl-PdhC + CO2  (cytosol)

13. PDH_E2
   S-acetyldihydrolipoyl-PdhC + CoA -> Acetyl-CoA + dihydrolipoyl-PdhC  (cytosol)
   Genes: MMSYN1_0227

14. PDH_E3
   dihydrolipoyl-PdhC + NAD+ -> H+ + lipoyl-PdhC + NADH  (cytosol)
   Genes: MMSYN1_0228

15. PDH_acald
   Acetaldehyde + CoA + lipoyl-PdhC -> Acetyl-CoA + dihydrolipoyl-PdhC  (cytosol)
   Genes: MMSYN1_0227

16. PYK9
   DUDP + H+ + Phosphoenolpyruvate -> DUTP + Pyruvate  (cytosol)
   Genes: MMSYN1_0221

17. CTPDP
   CTP + H2O -> CMP + H+ + Diphosphate  (cytosol)

18. FAKr
   ATP + fatty acid -> ADP + acyl phosphate  (cytosol)
   Genes: MMSYN1_0420 and MMSYN1_0616 and MMSYN1_0617

19. ACPPAT
   Acyl carrier protein + acyl phosphate -> ACP-R + Phosphate  (cytosol)
   Genes: MMSYN1_0419

20. APG3PAT
   acyl phosphate + Glycerol 3-phosphate -> 1-acyl-glycerol 3-phosphate + Phosphate  (cytosol)
   Genes: MMSYN1_0117

21. DASYN
   CTP + H+ + phosphatidic acid -> CDP-diacylglycerol + Diphosphate  (cytosol)
   Genes: MMSYN1_0304

22. PGSA
   CDP-diacylglycerol + Glycerol 3-phosphate -> CMP + H+ + phosphatidylglycerol 3-phosphate  (cytosol)
   Genes: MMSYN1_0875

23. PGPP
   H2O + phosphatidylglycerol 3-phosphate -> phosphatidylglycerol + Phosphate  (cytosol)
   Genes: MMSYN1_0214

24. CLPNS
   2 phosphatidylglycerol -> cardiolipin + Glycerol  (cytosol)
   Genes: MMSYN1_0147

25. PAPA
   H2O + phosphatidic acid -> 1,2-diacylglycerol + Phosphate  (cytosol)

26. DAGGALT
   1,2-diacylglycerol + UDP-galactofuranose -> Gal-DAG + H+ + UDP  (cytosol)
   Genes: MMSYN1_0114 or MMSYN1_0697

27. DAGPST
   1,2-diacylglycerol + UDP-galactan -> H+ + lipogalactan + UDP  (cytosol)
   Genes: MMSYN1_0114

28. PSSYN
   88 UDP-galactofuranose -> 87 H+ + 87 UDP + UDP-galactan  (cytosol)
   Genes: MMSYN1_0113

29. GLU4P
   Tetra-L-glutamate + 3 H2O -> 4 L-Glutamate  (cytosol)
   Genes: MMSYN1_0133 or MMSYN1_0305 or MMSYN1_0444 or MMSYN1_0479

30. 5FTHFPGS
   5-Formyltetrahydrofolate + 2 ATP + 2 L-Glutamate -> 5-formyltetrahydrofolate tri-L-glutamate + 2 ADP + 2 H+ + 2 Phosphate  (cytosol)
   Genes: MMSYN1_0823

31. GLY4P
   Tetra-glycine + 3 H2O -> 4 Glycine  (cytosol)
   Genes: MMSYN1_0133 or MMSYN1_0305 or MMSYN1_0444 or MMSYN1_0479

32. ISO4P
   3 H2O + Tetra-L-isoleucine -> 4 L-Isoleucine  (cytosol)
   Genes: MMSYN1_0133 or MMSYN1_0305 or MMSYN1_0444 or MMSYN1_0479

33. ALA4P
   Tetra-L-alanine + 3 H2O -> 4 L-Alanine  (cytosol)
   Genes: MMSYN1_0133 or MMSYN1_0305 or MMSYN1_0444 or MMSYN1_0479

34. ASN4P
   Tetra-L-asparagine + 3 H2O -> 4 L-Asparagine  (cytosol)
   Genes: MMSYN1_0133 or MMSYN1_0305 or MMSYN1_0444 or MMSYN1_0479

35. GLNTRAT2
   L-Asparagine + ATP + L-glutamyl-tRNA(Gln) + H2O -> ADP + L-Aspartate + L-Glutaminyl-tRNA(Gln) + H+ + Phosphate  (cytosol)
   Genes: MMSYN1_0687 and MMSYN1_0688 and MMSYN1_0689

36. Protein_transl
   23 L-Alanyl-tRNA(Ala) + 12 L-Arginyl-tRNA(Arg) + 27 L-Asparaginyl-tRNA(Asn) + 23 L-Aspartyl-tRNA(Asp) + 896 ATP + 2 L-Cysteinyl-tRNA(Cys) + N-formylmethionyl-tRNA(Met) + 15 L-Glutaminyl-tRNA(Gln) + 27 L-Glutamyl-tRNA(Glu) + 21 Glycyl-tRNA(Gly) + 899 H2O + 5 L-Histidyl-tRNA(His) + 36 L-Isoleucyl-tRNA(Ile) + 36 L-Leucyl-tRNA(Leu) + 39 L-lysyl-tRNA(Lys) + 7 L-methionyl-tRNA(Met) + 16 L-Phenylalanyl-tRNA(Phe) + 11 L-Prolyl-tRNA(Pro) + 23 L-Seryl-tRNA(Ser) + 22 L-Threonyl-tRNA(Thr) + 3 L-Tryptophanyl-tRNA(Trp) + 13 L-Tyrosyl-tRNA(Tyr) + 24 L-Valyl-tRNA(Val) -> 896 ADP + Formate + 1282 H+ + L-Methionine + 896 Phosphate + protein + 23 TRNA(Ala) + 12 TRNA(Arg) + 27 TRNA(Asn) + 23 TRNA(Asp) + 2 TRNA(Cys) + 15 TRNA(Gln) + 27 tRNA(Glu) + 21 TRNA(Gly) + 5 TRNA(His) + 36 TRNA(Ile) + 36 TRNA(Leu) + 39 TRNA(Lys) + 8 TRNA(Met) + 16 TRNA(Phe) + 11 TRNA(Pro) + 23 TRNA(Ser) + 22 TRNA(Thr) + 3 TRNA(Trp) + 13 TRNA(Tyr) + 24 TRNA(Val)  (cytosol)
   Genes: MMSYN1_0201 and MMSYN1_0650

37. Protein_degrad
   225 ATP + 609 H2O + protein -> 225 ADP + 23 L-Alanine + 12 L-Arginine + 27 L-Asparagine + 23 L-Aspartate + 2 L-Cysteine + 15 L-Glutamine + 27 L-Glutamate + 21 Glycine + 225 H+ + 5 L-Histidine + 36 L-Isoleucine + 36 L-Leucine + 39 L-Lysine + 7 L-Methionine + 16 L-Phenylalanine + 225 Phosphate + 11 L-Proline + 23 L-Serine + 22 L-Threonine + 3 L-Tryptophan + 13 L-Tyrosine + 24 L-Valine  (cytosol)
   Genes: MMSYN1_0394

38. CTPSDUMP
   ATP + DUMP + L-Glutamine + H2O -> ADP + DCMP + L-Glutamate + 2 H+ + Phosphate  (cytosol)
   Genes: MMSYN1_0129

39. GHMT
   L-Serine + tetrahydrofolate tri-L-glutamate -> Glycine + H2O + 5,10-methylenetetrahydrofolate tri-L-glutamate  (cytosol)
   Genes: MMSYN1_0799

40. ACP_transl
   2 L-Alanyl-tRNA(Ala) + 3 L-Arginyl-tRNA(Arg) + 3 L-Asparaginyl-tRNA(Asn) + 8 L-Aspartyl-tRNA(Asp) + 169 ATP + N-formylmethionyl-tRNA(Met) + 3 L-Glutaminyl-tRNA(Gln) + 6 L-Glutamyl-tRNA(Glu) + 3 Glycyl-tRNA(Gly) + 172 H2O + 7 L-Isoleucyl-tRNA(Ile) + 13 L-Leucyl-tRNA(Leu) + 7 L-lysyl-tRNA(Lys) + 2 L-methionyl-tRNA(Met) + L-Phenylalanyl-tRNA(Phe) + 6 L-Seryl-tRNA(Ser) + 3 L-Threonyl-tRNA(Thr) + L-Tyrosyl-tRNA(Tyr) + 4 L-Valyl-tRNA(Val) -> 169 ADP + apoprotein (acyl carrier protein) + Formate + 242 H+ + L-Methionine + 169 Phosphate + 2 TRNA(Ala) + 3 TRNA(Arg) + 3 TRNA(Asn) + 8 TRNA(Asp) + 3 TRNA(Gln) + 6 tRNA(Glu) + 3 TRNA(Gly) + 7 TRNA(Ile) + 13 TRNA(Leu) + 7 TRNA(Lys) + 3 TRNA(Met) + TRNA(Phe) + 6 TRNA(Ser) + 3 TRNA(Thr) + TRNA(Tyr) + 4 TRNA(Val)  (cytosol)
   Genes: MMSYN1_0201 and MMSYN1_0621 and MMSYN1_0650

41. dUTPase_transl
   4 L-Alanyl-tRNA(Ala) + 2 L-Arginyl-tRNA(Arg) + 28 L-Asparaginyl-tRNA(Asn) + 9 L-Aspartyl-tRNA(Asp) + 387 ATP + 2 L-Cysteinyl-tRNA(Cys) + N-formylmethionyl-tRNA(Met) + 9 L-Glutaminyl-tRNA(Gln) + 13 L-Glutamyl-tRNA(Glu) + 3 Glycyl-tRNA(Gly) + 389 H2O + L-Histidyl-tRNA(His) + 22 L-Isoleucyl-tRNA(Ile) + 16 L-Leucyl-tRNA(Leu) + 15 L-lysyl-tRNA(Lys) + 12 L-Phenylalanyl-tRNA(Phe) + L-Prolyl-tRNA(Pro) + 9 L-Seryl-tRNA(Ser) + 5 L-Threonyl-tRNA(Thr) + 3 L-Tryptophanyl-tRNA(Trp) + 10 L-Tyrosyl-tRNA(Tyr) + 2 L-Valyl-tRNA(Val) -> 387 ADP + dUTPase + Formate + 554 H+ + 387 Phosphate + 4 TRNA(Ala) + 2 TRNA(Arg) + 28 TRNA(Asn) + 9 TRNA(Asp) + 2 TRNA(Cys) + 9 TRNA(Gln) + 13 tRNA(Glu) + 3 TRNA(Gly) + TRNA(His) + 22 TRNA(Ile) + 16 TRNA(Leu) + 15 TRNA(Lys) + TRNA(Met) + 12 TRNA(Phe) + TRNA(Pro) + 9 TRNA(Ser) + 5 TRNA(Thr) + 3 TRNA(Trp) + 10 TRNA(Tyr) + 2 TRNA(Val)  (cytosol)
   Genes: MMSYN1_0201 and MMSYN1_0447

42. LEU4P
   3 H2O + Tetra-L-leucine -> 4 L-Leucine  (cytosol)
   Genes: MMSYN1_0133 or MMSYN1_0305 or MMSYN1_0444 or MMSYN1_0479

43. GLN4P
   Tetra-L-glutamine + 3 H2O -> 4 L-Glutamine  (cytosol)
   Genes: MMSYN1_0133 or MMSYN1_0305 or MMSYN1_0444 or MMSYN1_0479

44. HIS4P
   3 H2O + Tetra-L-histidine -> 4 L-Histidine  (cytosol)
   Genes: MMSYN1_0133 or MMSYN1_0305 or MMSYN1_0444 or MMSYN1_0479

45. LYS4P
   3 H2O + Tetra-L-lysine -> 4 L-Lysine  (cytosol)
   Genes: MMSYN1_0133 or MMSYN1_0305 or MMSYN1_0444 or MMSYN1_0479

46. PRO4P
   3 H2O + Tetra-L-proline -> 4 L-Proline  (cytosol)
   Genes: MMSYN1_0133 or MMSYN1_0305 or MMSYN1_0444 or MMSYN1_0479

47. PHE4P
   3 H2O + Tetra-L-phenylalanine -> 4 L-Phenylalanine  (cytosol)
   Genes: MMSYN1_0133 or MMSYN1_0305 or MMSYN1_0444 or MMSYN1_0479

48. THR4P
   3 H2O + Tetra-L-threonine -> 4 L-Threonine  (cytosol)
   Genes: MMSYN1_0133 or MMSYN1_0305 or MMSYN1_0444 or MMSYN1_0479

49. TRP4P
   3 H2O + Tetra-L-tryptophan -> 4 L-Tryptophan  (cytosol)
   Genes: MMSYN1_0133 or MMSYN1_0305 or MMSYN1_0444 or MMSYN1_0479

50. TYR4P
   3 H2O + Tetra-L-tyrosine -> 4 L-Tyrosine  (cytosol)
   Genes: MMSYN1_0133 or MMSYN1_0305 or MMSYN1_0444 or MMSYN1_0479

51. VAL4P
   3 H2O + Tetra-L-valine -> 4 L-Valine  (cytosol)
   Genes: MMSYN1_0133 or MMSYN1_0305 or MMSYN1_0444 or MMSYN1_0479

52. SER4P
   3 H2O + Tetra-L-serine -> 4 L-Serine  (cytosol)
   Genes: MMSYN1_0133 or MMSYN1_0305 or MMSYN1_0444 or MMSYN1_0479

53. MET4P
   3 H2O + Tetra-L-methionine -> 4 L-Methionine  (cytosol)
   Genes: MMSYN1_0133 or MMSYN1_0305 or MMSYN1_0444 or MMSYN1_0479

54. NCTPPRT
   H+ + Nicotinate + 5-Phospho-alpha-D-ribose 1-diphosphate -> Nicotinate D-ribonucleotide + Diphosphate  (cytosol)
   Genes: MMSYN1_0614

55. NADS
   ATP + Deamino-NAD+ + NH3 -> AMP + NAD+ + Diphosphate  (cytosol)
   Genes: MMSYN1_0378

56. NADHK
   ATP + NADH -> ADP + H+ + NADPH  (cytosol)
   Genes: MMSYN1_0259

57. MTHFC
   H2O + 5,10-methenyltetrahydrofolate tri-L-glutamate -> 10-formyltetrahydrofolate tri-L-glutamate + H+  (cytosol)
   Genes: MMSYN1_0684

58. RNAP
   68 ATP + 20 CTP + 25 GTP + 41 H2O + 28 UTP -> RNA + 41 ADP + 41 H+ + 41 Phosphate + 100 Diphosphate  (cytosol)

59. RNA_degrad
   RNA + 100 H2O -> 27 AMP + 20 CMP + 25 GMP + 100 H+ + 28 UMP  (cytosol)

60. Kt6
   ATP [cytosol] + H2O [cytosol] + Potassium [extracellular space] + Sodium [cytosol] -> ADP [cytosol] + H+ [cytosol] + Potassium [cytosol] + Sodium [extracellular space] + Phosphate [cytosol]
   Genes: MMSYN1_0685 and MMSYN1_0686

61. PYK7
   DCDP + H+ + Phosphoenolpyruvate -> DCTP + Pyruvate  (cytosol)
   Genes: MMSYN1_0221

62. DCTPDP
   DCTP + H2O -> DCMP + H+ + Diphosphate  (cytosol)

63. DCTPMP
   DCTP + H2O -> DCDP + H+ + Phosphate  (cytosol)

64. DCDPMP
   DCDP + H2O -> DCMP + H+ + Phosphate  (cytosol)